L-threonine biosynthesis in Bdellovibrio bacteriovorus HD100

Class: Amino-acid biosynthesis. Proteins placed by automatic annotation (unreviewed entries).

Sub-pathway: L-threonine from L-aspartate
Step 1 of 5: aspartate kinase (EC 2.7.2.4). Genes: lysC (Bd0528, Q6MQE3), lysC (Bd0134, Q6MRF3)
  L-aspartate + ATP = 4-phospho-L-aspartate + ADP [RHEA:23776]
